Organism: Alkalibacterium subtropicum. Proteins placed by automatic annotation (unreviewed entries).

Sub-pathway: D-glyceraldehyde 3-phosphate and glycerone phosphate from D-glucose
Step 2 of 4: glucose-6-phosphate isomerase (EC 5.3.1.9). Genes: pgi (SAMN04488102_1042, A0A1I1HBV3)
  alpha-D-glucose 6-phosphate = beta-D-fructose 6-phosphate [RHEA:11816]
Step 3 of 4: 6-phosphofructokinase (EC 2.7.1.11). Genes: pfkA (SAMN04488102_101235, A0A1I1ELL4)
  beta-D-fructose 6-phosphate + ATP = beta-D-fructose 1,6-bisphosphate + ADP + H(+) [RHEA:16109]
Step 4 of 4: fructose-bisphosphate aldolase (EC 4.1.2.13). Genes: fda (SAMN04488102_101284, A0A1I1EQN7)
  beta-D-fructose 1,6-bisphosphate = D-glyceraldehyde 3-phosphate + dihydroxyacetone phosphate [RHEA:14729]

Sub-pathway: D-glyceraldehyde 3-phosphate from glycerone phosphate
Step 1 of 1: triose-phosphate isomerase (EC 5.3.1.1). Genes: tpiA (SAMN04488102_10589, A0A1I1IF65)
  D-glyceraldehyde 3-phosphate = dihydroxyacetone phosphate [RHEA:18585]

Sub-pathway: pyruvate from D-glyceraldehyde 3-phosphate
Step 2 of 5: phosphoglycerate kinase (EC 2.7.2.3). Genes: pgk (SAMN04488102_10590, A0A1I1IKZ2)
  (2R)-3-phosphoglycerate + ATP = (2R)-3-phospho-glyceroyl phosphate + ADP [RHEA:14801]
Step 3 of 5: phosphoglycerate mutase (2,3-diphosphoglycerate-dependent) (EC 5.4.2.11); phosphoglycerate mutase (2,3-diphosphoglycerate-independent) (EC 5.4.2.12). Genes: gpmI (SAMN04488102_10588, A0A1I1IF36)
  (2R)-2-phosphoglycerate = (2R)-3-phosphoglycerate [RHEA:15901]
Step 4 of 5: phosphopyruvate hydratase (EC 4.2.1.11). Genes: eno (SAMN04488102_10587, A0A1I1IM13)
  (2R)-2-phosphoglycerate = phosphoenolpyruvate + H2O [RHEA:10164]
Step 5 of 5: pyruvate kinase (EC 2.7.1.40). Genes: SAMN04488102_101236 (A0A1I1EMS3), SAMN04488102_11031 (A0A1I1K2T9)
  pyruvate + ATP = phosphoenolpyruvate + ADP + H(+) [RHEA:18157]

Not placed at a step:
Other members. Genes: SAMN04488102_102261 (A0A1I1FVF3)

Pathway: glycolysis (carbohydrate degradation) in Alkalibacterium subtropicum.
